L-arginine biosynthesis in Lactococcus fujiensis JCM 16395

Class: Amino-acid biosynthesis. Proteins placed by automatic annotation (unreviewed entries).

Sub-pathway: carbamoyl phosphate from bicarbonate
Step 1 of 1: carbamoyl-phosphate synthase (glutamine-hydrolyzing) (EC 6.3.5.5). Genes: carA (RT41_GL000332, A0A2A5RQ66)
  hydrogencarbonate + L-glutamine + 2 ATP + H2O = carbamoyl phosphate + L-glutamate + 2 ADP + phosphate + 2 H(+) [RHEA:18633]
  L-glutamine + H2O = L-glutamate + NH4(+) [RHEA:15889]
Step 1 of 1: carbamoyl-phosphate synthase (glutamine-hydrolyzing) (EC 6.3.5.5); carbamoyl-phosphate synthase (ammonia) (EC 6.3.4.16). Genes: carB (RT41_GL000772, A0A2A5RNN9)
  hydrogencarbonate + L-glutamine + 2 ATP + H2O = carbamoyl phosphate + L-glutamate + 2 ADP + phosphate + 2 H(+) [RHEA:18633]
  hydrogencarbonate + NH4(+) + 2 ATP = carbamoyl phosphate + 2 ADP + phosphate + 2 H(+) [RHEA:18029]

Sub-pathway: L-arginine from L-ornithine and carbamoyl phosphate
Step 2 of 3: argininosuccinate synthase (EC 6.3.4.5). Genes: argG (RT41_GL001482, A0A2A5RLN2)
  L-citrulline + L-aspartate + ATP = 2-(N(omega)-L-arginino)succinate + AMP + diphosphate + H(+) [RHEA:10932]
Step 3 of 3: argininosuccinate lyase (EC 4.3.2.1). Genes: argH (RT41_GL001481, A0A2A5RLM5)
  2-(N(omega)-L-arginino)succinate = fumarate + L-arginine [RHEA:24020]

Not placed at a step:
Other members. Genes: argR (RT41_GL000532, A0A2A5RIQ9), argR (RT41_GL001738, A0A2A5RKA8)
